Cytoskeleton organisation > nuclear dynamics
Vanilla planifolia, MapMan bin assignment (PLAZA 5.0)

Identifier: 20.4
Parent bin: Cytoskeleton organisation
Child terms with annotated genes: Cytoskeleton organisation > nuclear dynamics > nuclear envelope to cytoskeleton bridging (1); Cytoskeleton organisation > nuclear dynamics > nuclear movement (5); Cytoskeleton organisation > nuclear dynamics > nuclear shape determination (8)

Cytoskeleton organisation > nuclear dynamics > nuclear envelope to cytoskeleton bridging (1):
HPP92_004178

Cytoskeleton organisation > nuclear dynamics > nuclear movement (5):
HPP92_007490, HPP92_027783, HPP92_022810, HPP92_021189, HPP92_012444

Cytoskeleton organisation > nuclear dynamics > nuclear shape determination (8):
HPP92_017692 HPP92_018374 HPP92_026058 HPP92_001199 HPP92_015370 HPP92_024702 HPP92_002036 HPP92_021839
